2026100.4 (emmamglass/bacterialvaginosis_interactions): Phenylalanine metabolism
Organism: Gardnerella kenyensis
5 reactions and 7 genes.
The model file names no subsystems; reactions are grouped by the subsystem or pathway that their identifiers have in BiGG, VMH, KEGG or MetaCyc, so a group may be only a fragment of its pathway.
Identifiers like tee:Tel_09965 are KEGG genes, often of other species, which seem to stand in for this genome's matching genes.

1. Phenylpyruvate keto-enol-isomerase, EC 5.3.2.1
   Phenylpyruvate ⇌ enol-Phenylpyruvate  (cytosol)
   Genes: tee:Tel_09965

2. Phenylalanine Transaminase, EC 2.6.1.1, 2.6.1.5, 2.6.1.57
   L-Glutamate + Phenylpyruvate ⇌ 2-Oxoglutarate + L-Phenylalanine  (cytosol)
   Genes: gva:HMPREF0424_0235 or gva:HMPREF0424_1220

3. Acetaldehyde Dehydrogenase (Acetylating), EC 1.2.1.10
   Acetaldehyde + NAD + CoA ⇌ NADH + Acetyl-CoA + H+  (cytosol)
   Genes: gva:HMPREF0424_0254

4. 2-phenylacetamide amidohydrolase, EC 3.5.1.4
   2-Phenylacetamide + H2O + H+ ⇌ NH3 + PACT  (cytosol)
   Genes: lagg:B0E33_10030

5. Phenylacetate-Coa Ligase, EC 6.2.1.30
   CoA + PACT + ATP → Phenylacetyl-CoA + PPi + AMP + 2 H+  (cytosol)
   Genes: dba:Dbac_1405 or dwd:DSCW_47150